Ligand: NGF
Organism: Callithrix jacchus

Receptors in cell-cell communication lists:
NGFR: listed by ConnectomeDB2025; inferred from the human pair; PMID 14985763, 2157470
NTRK1: listed by ConnectomeDB2025; inferred from the human pair; PMID 10490030, 14985763, 2157470, 7679912
SORCS2: listed by ConnectomeDB2025; inferred from the human pair; PMID 30061605
SORCS3: listed by ConnectomeDB2025; inferred from the human pair; PMID 15710408